Organism: Eubacterium callanderi KIST612, genome GCF_000152245.2 (Clostridia); 2 of 33 orthologous groups of one pathway present.

- Rpl7Ae, Ribosomal protein L7Ae (RNA K-turn-binding protein) (COG1358): ELI_RS18665 (WP_013382425.1, 79 aa)
- RPL14A, Ribosomal protein L14E/L6E/L27E (COG2163): ELI_RS17935 (WP_038354277.1, 98 aa)
Not found in this genome: RPP1A (COG2058), RPL13 (COG4352), RPL15A (COG1632), RPL18A (COG1727), RPL19A (COG2147), RPL20A (COG2157), RPL21A (COG2139), RPL24A (COG2075), RPL30E (COG1911), RPL31A (COG2097), Rpl32e (COG1717), RPL34A (COG2174), Rpl35A (COG2451), RPL43A (COG1997), RPL37A (COG2126), RPL39 (COG2167), RPL40A (COG1552), RPL42A (COG1631), RPS3A (COG1890), RPS4A (COG1471), RPS6A (COG2125), RPS8A (COG2007), RPS17A (COG1383), RPS19A (COG2238), RPS24A (COG2004), RPS25 (COG4901), RPS26B (COG4830), RPS27ae (COG1998), RPS27A (COG2051), RPS28A (COG2053), RPS30 (COG4919)

Pathway or system: Archaeal ribosomal proteins.
